Hexose metabolism in Parvularcula mediterranea

Class: Carbohydrate metabolism. Proteins placed by automatic annotation (unreviewed entries).

Other members. Genes: HK107_00190 (A0A7Y3W3S0)
